A6KLT2
Organism: Rattus norvegicus (translated from human by orthology)
Evidence: text mining, prediction, high-throughput screens or automatic expansion of pathway diagrams; not curated as such by hand
Identifier: A6KLT2

Text-mined or predicted regulation:
Kmt2b induces transcription of A6KLT2 [ExTRI; PMID 23249737]
Transcription factors without a cited paper, each regulates transcription of A6KLT2: A0A8I5ZMQ8, Egr1, Ets1, Foxa1, Gata3, Hnf4a, Mitf, Tal1, Tfap2c [PAZAR, DoRothEA confidence D]